Aminoacyl-tRNA synthetases in Tellurirhabdus rosea U15T

Genome GCF_026278345.1 (Bacteroidota); 22 of 26 orthologous groups present.

- AlaS, Alanyl-tRNA synthetase (COG0013; EC 6.1.1.7): ORG26_RS21670 (WP_266365570.1, 890 aa)
- AsnS, Aspartyl/asparaginyl-tRNA synthetase (COG0017; EC 6.1.1.22): ORG26_RS17770 (WP_266364129.1, 479 aa)
- ArgS, Arginyl-tRNA synthetase (COG0018; EC 6.1.1.19): ORG26_RS06230 (WP_266367696.1, 594 aa)
- AspS, Aspartyl-tRNA synthetase (COG0173; EC 6.1.1.12): ORG26_RS07675 (WP_266368182.1, 597 aa)
- CysS, Cysteinyl-tRNA synthetase (COG0215; EC 6.1.1.16): ORG26_RS12280 (WP_266362132.1, 496 aa)
- GatA, Asp-tRNAAsn/Glu-tRNAGln amidotransferase A subunit or related amidase (COG0154; EC 6.3.5.7): ORG26_RS05750 (WP_266367573.1, 554 aa), ORG26_RS18925 (WP_266369440.1, 474 aa)
- GatB, Asp-tRNAAsn/Glu-tRNAGln amidotransferase B subunit (COG0064): ORG26_RS12180 (WP_266362093.1, 497 aa)
- GatC, Asp-tRNAAsn/Glu-tRNAGln amidotransferase C subunit (COG0721): ORG26_RS08930 (WP_266368555.1, 95 aa)
- GRS1, Glycyl-tRNA synthetase (COG0423; EC 6.1.1.14): ORG26_RS20830 (WP_266365258.1, 504 aa)
- HisS, Histidyl-tRNA synthetase (COG0124; EC 6.1.1.21): ORG26_RS21945 (WP_266365676.1, 453 aa)
- IleS, Isoleucyl-tRNA synthetase (COG0060; EC 6.1.1.5): ORG26_RS06190 (WP_266367687.1, 1129 aa)
- LeuS, Leucyl-tRNA synthetase (COG0495; EC 6.1.1.4): ORG26_RS02060 (WP_266366861.1, 976 aa)
- LysU, Lysyl-tRNA synthetase (class II) (COG1190; EC 6.1.1.6): ORG26_RS09835 (WP_266368834.1, 577 aa)
- MetG, Methionyl-tRNA synthetase (COG0143; EC 6.1.1.10): ORG26_RS16575 (WP_266363704.1, 688 aa)
- PheS, Phenylalanyl-tRNA synthetase alpha subunit (COG0016; EC 6.1.1.20): ORG26_RS03855 (WP_266367208.1, 340 aa)
- PheT, Phenylalanyl-tRNA synthetase beta subunit (COG0072; EC 6.1.1.20): ORG26_RS06795 (WP_266367884.1, 809 aa)
- ProS, Prolyl-tRNA synthetase (COG0442; EC 6.1.1.15): ORG26_RS22480 (WP_266365871.1, 490 aa)
- SerS, Seryl-tRNA synthetase (COG0172; EC 6.1.1.11): ORG26_RS10630 (WP_266369013.1, 424 aa)
- TrpS, Tryptophanyl-tRNA synthetase (COG0180; EC 6.1.1.2): ORG26_RS23300 (WP_266366077.1, 324 aa)
- TyrS, Tyrosyl-tRNA synthetase (COG0162; EC 6.1.1.1): ORG26_RS17385 (WP_266363990.1, 432 aa)
- ThrS, Threonyl-tRNA synthetase (COG0441; EC 6.1.1.3): ORG26_RS00150 (WP_266366205.1, 644 aa)
- ValS, Valyl-tRNA synthetase (COG0525; EC 6.1.1.9): ORG26_RS11905 (WP_266361993.1, 888 aa)
Not found in this genome: GlyS (COG0751), GlyQ (COG0752), LysS (COG1384), SepRS (COG2024)
